Tropane, piperidine and pyridine alkaloid biosynthesis in Clostridium ljungdahlii (strain ATCC 55383 / DSM 13528 / PETC)
Subsystem of Path2Models BMID000000141971, a genome-scale metabolic model of Clostridium ljungdahlii (strain ATCC 55383 / DSM 13528 / PETC). It holds 5 reactions and 8 genes.
The model assigns no subsystems; reactions are grouped by the KEGG pathway of their KEGG reaction, so a group may be only a fragment of its pathway. Arrows are two-way because the pipeline did not curate directions.

- 2-oxoglutarate + L-phenylalanine ⇌ keto-phenylpyruvate + L-glutamate in the intracellular. L-Phenylalanine:2-oxoglutarate aminotransferase (EC 2.6.1.1, 2.6.1.24, 2.6.1.42, 2.6.1.5, 2.6.1.57, 2.6.1.58, 2.6.1.60, 2.6.1.7, 2.6.1.9), encoded by CLJU_c11720 or CLJU_c04650 or CLJU_c13340 or CLJU_c21290 or MetaCyc_GHMO_1334_MONOMER or MetaCyc_GHMO_2128_MONOMER or MetaCyc_GHMO_465_MONOMER.
- pyruvate + L-phenylalanine ⇌ keto-phenylpyruvate + L-alanine zwitterion in the intracellular. L-phenylalanine:pyruvate aminotransferase (EC 2.6.1.58), encoded by CLJU_c04650 or CLJU_c11720 or CLJU_c13340 or CLJU_c21290.
- H2O + L-lysinium(1+) + NAD(+) ⇌ H(+) + NADH(2-) + NH4(+) + allysine zwitterion in the intracellular. L-Lysine:NAD+ 6-oxidoreductase (deaminating) (EC 1.4.1.18), no gene assigned.
- H(+) + H2O + L-1-piperideine-6-carboxylate ⇌ allysine zwitterion in the intracellular. (S)-2-Amino-6-oxohexanoate hydro-lyase (spontaneous) (EC 1.4.1.18), no gene assigned.
- H(+) + L-lysinium(1+) ⇌ CO(2) + cadaverine in the intracellular. L-lysine carboxy-lyase (cadaverine-forming) (EC 4.1.1.18), encoded by MetaCyc_GHMO_3421_MONOMER.

Genes: CLJU_c11720, CLJU_c04650, CLJU_c13340, CLJU_c21290, MetaCyc_GHMO_1334_MONOMER, MetaCyc_GHMO_2128_MONOMER, MetaCyc_GHMO_465_MONOMER, MetaCyc_GHMO_3421_MONOMER